Chromatin organisation > DNA methylation > RNA-independent DNA methylation
Carica papaya, MapMan bin assignment (PLAZA 5.0)

Identifier: 12.5.2
Parent bin: Chromatin organisation > DNA methylation
Child terms with annotated genes: Chromatin organisation > DNA methylation > RNA-independent DNA methylation > chromatin remodeling factor (DDM1) (1); Chromatin organisation > DNA methylation > RNA-independent DNA methylation > DNA methyltransferase (MET) (1); Chromatin organisation > DNA methylation > RNA-independent DNA methylation > regulatory cofactor (ORTH/VIM) (2); Chromatin organisation > DNA methylation > RNA-independent DNA methylation > DNA chromomethylase (CMT) (3); Chromatin organisation > DNA methylation > RNA-independent DNA methylation > ASI1-AIPP1-EDM2 chromatin silencing regulator complex (2); Chromatin organisation > DNA methylation > RNA-independent DNA methylation > BRAT1-BRP1 anti-silencing regulator complex (1)

Chromatin organisation > DNA methylation > RNA-independent DNA methylation > chromatin remodeling factor (DDM1) (1):
Cpa.g.sc55.93

Chromatin organisation > DNA methylation > RNA-independent DNA methylation > DNA methyltransferase (MET) (1):
Cpa.g.sc37.192

Chromatin organisation > DNA methylation > RNA-independent DNA methylation > regulatory cofactor (ORTH/VIM) (2):
Cpa.g.c43195, Cpa.g.sc3.427

Chromatin organisation > DNA methylation > RNA-independent DNA methylation > DNA chromomethylase (CMT) (3):
Cpa.g.sc48.151, Cpa.g.sc27.168, Cpa.g.sc133.1

Chromatin organisation > DNA methylation > RNA-independent DNA methylation > ASI1-AIPP1-EDM2 chromatin silencing regulator complex (2):
- Cpa.g.sc12.225
- Cpa.g.sc71.4

Chromatin organisation > DNA methylation > RNA-independent DNA methylation > BRAT1-BRP1 anti-silencing regulator complex (1):
Cpa.g.sc80.3
